RMTs methylate histone arginines

Organism: Mus musculus
Source: Reactome R-MMU-3214858

Inferred computationally, by protein orthology, from the curated human pathway; names of forms and residue numbers follow that pathway's proteins.

Parent pathway: Chromatin modifying enzymes

PMID: 21502321, 17218272, 15186775, 15485929, 843361, 17898715, 19150423, 17898714, 23235912, 16103216, 18079182

Steps, following the curated links (steps without a link are placed after those that make their inputs):

1. CDK4 in CCND1:CDK4:PRMT5:WDR77 phosphorylates WDR77
CCND1:CDK4:PRMT5:WDR77 → CCND1:CDK4:PRMT5:pT5-WDR77
Location: nucleoplasm
Catalyst: CCND1:CDK4:PRMT5:WDR77, cyclin-dependent protein serine/threonine kinase regulator activity (active unit: CDK4) (EC 2.7.1)
Where:
  CCND1:CDK4:PRMT5:WDR77 = complex of PRMT5:WDR77, Ccnd1, CDK4
  PRMT5:WDR77 = complex of PRMT5, WDR77
  CCND1:CDK4:PRMT5:pT5-WDR77 = complex of Ccnd1, CDK4, PRMT5:pT5-WDR77
  PRMT5:pT5-WDR77 = complex of PRMT5, phospho-Wdr77
  phospho-Wdr77: with O-phospho-L-threonine at 5
PMID: 20951943, 16163738, 11124803, 12432268
Followed by: step 5, step 6, step 2

2. COPRS binds CCND1:CDK4:PRMT5:pT5-WDR77
COPRS + CCND1:CDK4:PRMT5:pT5-WDR77 → CCND1:CDK4:PRMT5:pT5-WDR77:COPRS
Location: nucleoplasm
Where:
  CCND1:CDK4:PRMT5:pT5-WDR77:COPRS = complex of COPRS, CCND1:CDK4:PRMT5:pT5-WDR77
PMID: 18404153
Followed by: step 3

3. COPRS:CCND1:CDK4:PRMT5:pT5-WDR77 methylates arginine-4 of histone H4
SAM + MeR4-HIST1H4, HIST1H4 → SAH + Me2sR4-HIST1H4, MeR4-HIST1H4
Location: nucleoplasm
Catalyst: CCND1:CDK4:PRMT5:pT5-WDR77:COPRS, histone methyltransferase activity (active unit: PRMT5) (EC 2.1.1.354)
Activated by: SWI/SNF chromatin remodelling complex:PRMT5:pT5-WDR77
Where:
  SAM = S-adenosyl-L-methionine zwitterion
  MeR4-HIST1H4, HIST1H4 = any of Hist1h4a (H4c1), H4c11 {omega-N-methyl-L-arginine at 4}
  SAH = S-adenosyl-L-homocysteine zwitterion
  Me2sR4-HIST1H4, MeR4-HIST1H4 = any of H4c11 {symmetric dimethyl-L-arginine at 4}
  SWI/SNF chromatin remodelling complex:PRMT5:pT5-WDR77 = complex of SWI/SNF chromatin remodelling complex, PRMT5:pT5-WDR77
  SWI/SNF chromatin remodelling complex = complex of SWI/SNF additional components, SMARCA2,SMARCA4:SMARCB1:SMARCC1:SMARCC2
  SWI/SNF additional components = any of ARID1A, ARID1B, PBRM1, Smarcd1, Smarcd2, Smarcd3, Smarce1, Actl6a, Actl6b
  SMARCA2,SMARCA4:SMARCB1:SMARCC1:SMARCC2 = complex of Smarcc1(2-1105), Smarcb1, Smarcc2(1-1214), SMARCA2,SMARCA4
  SMARCA2,SMARCA4 = any of Smarca2(1-1590), Smarca4(1-1647)
PMID: 19234465, 18404153, 15485929
Followed by: step 4

4. DNMT3A binds Me2sR4-HIST1H4
DNMT3A + H4c11 {symmetric dimethyl-L-arginine at 4} → Me2R4-HIST1H4:DNMT3A
Location: nucleoplasm
Where:
  Me2R4-HIST1H4:DNMT3A = complex of DNMT3A, H4c11 {symmetric dimethyl-L-arginine at 4}
PMID: 19234465

5. CCND1:CDK4:PRMT5:pT5-WDR77 methylates MeR9-histone H3
SAM + MeR9-histone H3 → SAH + Me2sR9-histone H3
Location: nucleoplasm
Catalyst: CCND1:CDK4:PRMT5:pT5-WDR77, histone H3 methyltransferase activity (active unit: PRMT5)
Where:
  MeR9-histone H3 = any of H3c8 (H3c1) {omega-N-methyl-L-arginine at 9}, H3c4 (H3c2)(2-136) {omega-N-methyl-L-arginine at 9}
  Me2sR9-histone H3 = any of H3c8 (H3c1) {symmetric dimethyl-L-arginine at 9}, H3c4 (H3c2)(2-136) {symmetric dimethyl-L-arginine at 9}
PMID: 17627275, 10381882, 15485929

6. CCND1:CDK4:PRMT5:pT5-WDR77 methylates arginine-9 of histone H3
SAM + Replicative histone H3 → SAH + MeR9-histone H3
Location: nucleoplasm
Catalyst: CCND1:CDK4:PRMT5:pT5-WDR77, histone H3 methyltransferase activity (active unit: PRMT5)
Activated by: SWI/SNF chromatin remodelling complex:PRMT5:pT5-WDR77
Where:
  Replicative histone H3 = any of Hist1h3a (H3c1), H3c4 (H3c2)(1-136)
PMID: 17627275, 10381882, 15485929

7. PRMT1,PRMT6 methylate arginine-4 of histone H4
SAM + Hist1h4a (H4c1) → SAH + H4c11 {omega-N-methyl-L-arginine at 4}
Location: nucleoplasm
Catalyst: PRMT1,PRMT6, protein-arginine N-methyltransferase activity (EC 2.1.1)
Where:
  PRMT1,PRMT6 = any of PRMT1, PRMT6
PMID: 11448779, 11387442, 10848611, 16861234, 15866169, 18079182

8. PRMT1,PRMT6 methylate MeR4-HIST1H4
SAM + H4c11 {omega-N-methyl-L-arginine at 4} → SAH + H4c11 {asymmetric dimethyl-L-arginine at 4}
Location: nucleoplasm
Catalyst: PRMT1,PRMT6, protein-arginine N-methyltransferase activity (EC 2.1.1)
PMID: 11448779, 11387442, 10848611, 16861234, 15866169, 18079182

9. PRMT5:WDR77, PRMT7 methylate arginine-3 of histone H3
SAM + Replicative histone H3 → SAH + Me2sR3-histone H3
Location: nucleoplasm
Catalyst: PRMT5:pT5-WDR77, PRMT7, protein-arginine N-methyltransferase activity (EC 2.1.1)
Where:
  Me2sR3-histone H3 = any of H3c8 (H3c1) {symmetric dimethyl-L-arginine at 3}, H3c4 (H3c2)(2-136) {symmetric dimethyl-L-arginine at 3}
  PRMT5:pT5-WDR77, PRMT7 = any of PRMT5:pT5-WDR77, PRMT7
PMID: 23671120, 17898714, 22231400, 18079182
Followed by: step 11

10. RBBP7 binds histone H3
Replicative histone H3 + RBBP7 → RBBP7:Replicative histone H3
Location: nucleoplasm
Inhibited by: Me2sR3-histone H3
Where:
  RBBP7:Replicative histone H3 = complex of Replicative histone H3, RBBP7
PMID: 22231400

11. WDR5 binds Me2sR3-replicative histone H3
Me2sR3-histone H3 + Wdr5 → WDR5:Me2sR3-histone H3
Location: nucleoplasm
Where:
  WDR5:Me2sR3-histone H3 = complex of Me2sR3-histone H3, Wdr5
PMID: 22231400

12. PRMT6 methylates histone H2A arginine-30 (H2AR29)
SAM + MeR30-histone H2A, Histone H2A → SAH + Me2aR30-histone H2A, MeR30-histone H2A
Location: nucleoplasm
Catalyst: PRMT6, protein-arginine N-methyltransferase activity (EC 2.1.1)
Where:
  MeR30-histone H2A, Histone H2A = any of Histone H2A, MeR30-histone H2A
  Histone H2A = any of Histone HIST1H2A, Histone HIST2H2A, Hist3h2a (H2ac25)
  Histone HIST1H2A = any of Homologues of HIST1H2AB, H2ac1, Hist1h2ad (H2ac7)
  Homologues of HIST1H2AB = any of Hist1h2ab (H2ac4), Hist1h2ac (H2ac6), Hist1h2ae (H2ac8), Hist1h2ag (H2ac11), Hist1h2ai (H2ac13), Hist1h2an (H2ac22), Hist1h2ao (H2ac23), Hist1h2ap, Hist1h2af (H2ac10), H2ac12, Hist1h2ak (H2ac15)
  Histone HIST2H2A = any of Hist2h2aa1, Hist2h2ab (H2ac21), Hist2h2ac (H2ac20)
  MeR30-histone H2A = any of MeR30-histone HIST1H2A, MeR30-histone HIST2H2A, H2ac25 {omega-N-methyl-L-arginine at 30}
  MeR30-histone HIST1H2A = any of Homologues of MeR30-HIST1H2AB, H2ac1 {omega-N-methyl-L-arginine at 30}, H2ac7 {omega-N-methyl-L-arginine at 30}
  Homologues of MeR30-HIST1H2AB = any of H2ac4 {omega-N-methyl-L-arginine at 30}, H2ac6 {omega-N-methyl-L-arginine at 30}, H2ac8 {omega-N-methyl-L-arginine at 30}, H2ac11 {omega-N-methyl-L-arginine at 30}, H2ac13 {omega-N-methyl-L-arginine at 30}, Hist1h2an (H2ac22) {omega-N-methyl-L-arginine at 30}, Hist1h2ao (H2ac23) {omega-N-methyl-L-arginine at 30}, Hist1h2ap {omega-N-methyl-L-arginine at 30}, Hist1h2af (H2ac10) {omega-N-methyl-L-arginine at 30}, H2ac12 {omega-N-methyl-L-arginine at 30}, H2ac15 {omega-N-methyl-L-arginine at 30}
  MeR30-histone HIST2H2A = any of Hist2h2aa1 {omega-N-methyl-L-arginine at 30}, H2ac21 {omega-N-methyl-L-arginine at 30}, H2ac20 {omega-N-methyl-L-arginine at 30}
  Me2aR30-histone H2A, MeR30-histone H2A = any of MeR30-histone H2A, Me2aR30-histone H2A
  Me2aR30-histone H2A = any of Me2aR30-histone HIST1H2A, Me2aR30-histone HIST2H2A, H2ac25 {asymmetric dimethyl-L-arginine at 30}
  Me2aR30-histone HIST1H2A = any of Homologues of Me2aR30-HIST1H2AB, H2ac1 {asymmetric dimethyl-L-arginine at 30}, H2ac7 {asymmetric dimethyl-L-arginine at 30}
  Homologues of Me2aR30-HIST1H2AB = any of H2ac4 {asymmetric dimethyl-L-arginine at 30}, H2ac6 {asymmetric dimethyl-L-arginine at 30}, H2ac8 {asymmetric dimethyl-L-arginine at 30}, H2ac11 {asymmetric dimethyl-L-arginine at 30}, H2ac13 {asymmetric dimethyl-L-arginine at 30}, Hist1h2an (H2ac22) {asymmetric dimethyl-L-arginine at 30}, Hist1h2ao (H2ac23) {asymmetric dimethyl-L-arginine at 30}, Hist1h2ap {asymmetric dimethyl-L-arginine at 30}, Hist1h2af (H2ac10) {asymmetric dimethyl-L-arginine at 30}, H2ac12 {asymmetric dimethyl-L-arginine at 30}, H2ac15 {asymmetric dimethyl-L-arginine at 30}
  Me2aR30-histone HIST2H2A = any of Hist2h2aa1 {asymmetric dimethyl-L-arginine at 30}, H2ac21 {asymmetric dimethyl-L-arginine at 30}, H2ac20 {asymmetric dimethyl-L-arginine at 30}
PMID: 21774791

13. PRMT6 methylates arginine-4 of histone H2A
MeR4-histone H2A, Histone H2A + SAM → SAH + Me2aR4-histone H2A, MeR4-histone H2A
Location: nucleoplasm
Catalyst: PRMT6, protein-arginine N-methyltransferase activity (EC 2.1.1)
Where:
  MeR4-histone H2A, Histone H2A = any of Histone H2A, MeR4-histone H2A
  MeR4-histone H2A = any of MeR4-histone HIST1H2A, MeR4-histone HIST2H2A, H2ac25 {omega-N-methyl-L-arginine at 4}
  MeR4-histone HIST1H2A = any of Homologues of MeR4-HIST1H2AB, H2ac1 {omega-N-methyl-L-arginine at 4}, H2ac7 {omega-N-methyl-L-arginine at 4}
  Homologues of MeR4-HIST1H2AB = any of H2ac4 {omega-N-methyl-L-arginine at 4}, H2ac6 {omega-N-methyl-L-arginine at 4}, H2ac8 {omega-N-methyl-L-arginine at 4}, H2ac11 {omega-N-methyl-L-arginine at 4}, H2ac13 {omega-N-methyl-L-arginine at 4}, Hist1h2an (H2ac22) {omega-N-methyl-L-arginine at 4}, Hist1h2ao (H2ac23) {omega-N-methyl-L-arginine at 4}, Hist1h2ap {omega-N-methyl-L-arginine at 4}, Hist1h2af (H2ac10) {omega-N-methyl-L-arginine at 4}, H2ac12 {omega-N-methyl-L-arginine at 4}, H2ac15 {omega-N-methyl-L-arginine at 4}
  MeR4-histone HIST2H2A = any of Hist2h2aa1 {omega-N-methyl-L-arginine at 4}, H2ac21 {omega-N-methyl-L-arginine at 4}, H2ac20 {omega-N-methyl-L-arginine at 4}
  Me2aR4-histone H2A, MeR4-histone H2A = any of MeR4-histone H2A, Me2aR4-histone H2A
  Me2aR4-histone H2A = any of Me2aR4-histone HIST1H2A, Me2aR4-histone HIST2H2A, H2ac25 {asymmetric dimethyl-L-arginine at 4}
  Me2aR4-histone HIST1H2A = any of Homologues of Me2aR4-HIST1H2AB, H2ac1 {asymmetric dimethyl-L-arginine at 4}, H2ac7 {asymmetric dimethyl-L-arginine at 4}
  Homologues of Me2aR4-HIST1H2AB = any of H2ac4 {asymmetric dimethyl-L-arginine at 4}, H2ac6 {asymmetric dimethyl-L-arginine at 4}, H2ac8 {asymmetric dimethyl-L-arginine at 4}, H2ac11 {asymmetric dimethyl-L-arginine at 4}, H2ac13 {asymmetric dimethyl-L-arginine at 4}, Hist1h2an (H2ac22) {asymmetric dimethyl-L-arginine at 4}, Hist1h2ao (H2ac23) {asymmetric dimethyl-L-arginine at 4}, Hist1h2ap {asymmetric dimethyl-L-arginine at 4}, Hist1h2af (H2ac10) {asymmetric dimethyl-L-arginine at 4}, H2ac12 {asymmetric dimethyl-L-arginine at 4}, H2ac15 {asymmetric dimethyl-L-arginine at 4}
  Me2aR4-histone HIST2H2A = any of Hist2h2aa1 {asymmetric dimethyl-L-arginine at 4}, H2ac21 {asymmetric dimethyl-L-arginine at 4}, H2ac20 {asymmetric dimethyl-L-arginine at 4}
PMID: 17898714, 18079182

14. CARM1, PRMT6 methylate arginine-3 of histone H3
SAM + MeR3-histone H3, Histone H3 → SAH + Me2aR3-histone H3, MeR3-histone H3
Location: nucleoplasm
Catalyst: CARM1, PRMT6, protein-arginine N-methyltransferase activity (EC 2.1.1)
Where:
  MeR3-histone H3, Histone H3 = any of MeR3-histone H3, Replicative histone H3
  MeR3-histone H3 = any of H3c8 (H3c1) {omega-N-methyl-L-arginine at 3}, H3c4 (H3c2)(2-136) {omega-N-methyl-L-arginine at 3}
  Me2aR3-histone H3, MeR3-histone H3 = any of MeR3-histone H3, Me2aR3-histone H3
  Me2aR3-histone H3 = any of H3c8 (H3c1) {asymmetric dimethyl-L-arginine at 3}, H3c4 (H3c2)(2-136) {asymmetric dimethyl-L-arginine at 3}
  CARM1, PRMT6 = any of CARM1, PRMT6
PMID: 17215844, 11341840, 17898714, 18079182

15. PRMT5 binds WDR77
PRMT5 + WDR77 → PRMT5:WDR77
Location: nucleoplasm
Inhibited by: p-Y297,304,307-PRMT5 (Prmt5)
Where:
  p-Y297,304,307-PRMT5 (Prmt5): with O4'-phospho-L-tyrosine at 297, O4'-phospho-L-tyrosine at 304, O4'-phospho-L-tyrosine at 307
PMID: 23071334, 23451136, 11756452

16. CARM1 methylates arginine-18 of histone H3
SAM + MeR18-histone H3, Histone H3 → SAH + Me2aR18-histone H3, MeR18-histone H3
Location: nucleoplasm
Catalyst: CARM1, protein-arginine N-methyltransferase activity (EC 2.1.1)
Where:
  MeR18-histone H3, Histone H3 = any of MeR18-histone H3, Replicative histone H3
  MeR18-histone H3 = any of H3c8 (H3c1) {omega-N-methyl-L-arginine at 18}, H3c4 (H3c2)(2-136) {omega-N-methyl-L-arginine at 18}
  Me2aR18-histone H3, MeR18-histone H3 = any of Me2aR18-histone H3, MeR18-histone H3
  Me2aR18-histone H3 = any of H3c8 (H3c1) {asymmetric dimethyl-L-arginine at 18}, H3c4 (H3c2)(2-136) {asymmetric dimethyl-L-arginine at 18}
PMID: 11747826, 11341840, 11751582

17. CARM1 methylates arginine-27 of histone H3
SAM + MeR27-histone H3, Histone H3 → SAH + Me2aR27-histone H3, MeR27-histone H3
Location: nucleoplasm
Catalyst: CARM1, protein-arginine N-methyltransferase activity (EC 2.1.1)
Where:
  MeR27-histone H3, Histone H3 = any of MeR27-replicative histone H3, Replicative histone H3
  MeR27-replicative histone H3 = any of H3c8 (H3c1) {omega-N-methyl-L-arginine at 27}, H3c4 (H3c2)(2-136) {omega-N-methyl-L-arginine at 27}
  Me2aR27-histone H3, MeR27-histone H3 = any of Me2aR-histone H3, MeR27-replicative histone H3
  Me2aR-histone H3 = any of H3c8 (H3c1) {asymmetric dimethyl-L-arginine at 27}, H3c4 (H3c2)(2-136) {asymmetric dimethyl-L-arginine at 27}
PMID: 11747826, 11341840, 11751582

18. PRMT1 methylates arginine-12 of histone H2A
SAM + MeR12-histone H2A, Histone H2A → SAH + Me2aR12-histone H2A, MeR12-histone H2A
Location: nucleoplasm
Catalyst: PRMT1, protein-arginine N-methyltransferase activity (EC 2.1.1)
Where:
  MeR12-histone H2A, Histone H2A = any of Histone H2A, MeR12-histone H2A
  MeR12-histone H2A = any of MeR12-histone HIST H2A, MeR12-histone HIST2H2A, H2ac25 {omega-N-methyl-L-arginine at 12}
  MeR12-histone HIST H2A = any of Homologues of MeR12-HIST1H2AB, H2ac1 {omega-N-methyl-L-arginine at 12}, H2ac7 {omega-N-methyl-L-arginine at 12}
  Homologues of MeR12-HIST1H2AB = any of H2ac4 {omega-N-methyl-L-arginine at 12}, H2ac6 {omega-N-methyl-L-arginine at 12}, H2ac8 {omega-N-methyl-L-arginine at 12}, H2ac11 {omega-N-methyl-L-arginine at 12}, H2ac13 {omega-N-methyl-L-arginine at 12}, Hist1h2an (H2ac22) {omega-N-methyl-L-arginine at 12}, Hist1h2ao (H2ac23) {omega-N-methyl-L-arginine at 12}, Hist1h2ap {omega-N-methyl-L-arginine at 12}, Hist1h2af (H2ac10) {omega-N-methyl-L-arginine at 12}, H2ac12 {omega-N-methyl-L-arginine at 12}, H2ac15 {omega-N-methyl-L-arginine at 12}
  MeR12-histone HIST2H2A = any of Hist2h2aa1 {omega-N-methyl-L-arginine at 12}, H2ac21 {omega-N-methyl-L-arginine at 12}, H2ac20 {omega-N-methyl-L-arginine at 12}
  Me2aR12-histone H2A, MeR12-histone H2A = any of MeR12-histone H2A, Me2aR12-histone H2A
  Me2aR12-histone H2A = any of Me2aR12-histone HIST1H2A, Me2aR12-histone HIST2H2A, H2ac25 {asymmetric dimethyl-L-arginine at 12}
  Me2aR12-histone HIST1H2A = any of Homologues of Me2aR12-HIST1H2AB, H2ac1 {asymmetric dimethyl-L-arginine at 12}, H2ac7 {asymmetric dimethyl-L-arginine at 12}
  Homologues of Me2aR12-HIST1H2AB = any of H2ac4 {asymmetric dimethyl-L-arginine at 12}, H2ac6 {asymmetric dimethyl-L-arginine at 12}, H2ac8 {asymmetric dimethyl-L-arginine at 12}, H2ac11 {asymmetric dimethyl-L-arginine at 12}, H2ac13 {asymmetric dimethyl-L-arginine at 12}, Hist1h2an (H2ac22) {asymmetric dimethyl-L-arginine at 12}, Hist1h2ao (H2ac23) {asymmetric dimethyl-L-arginine at 12}, Hist1h2ap {asymmetric dimethyl-L-arginine at 12}, Hist1h2af (H2ac10) {asymmetric dimethyl-L-arginine at 12}, H2ac12 {asymmetric dimethyl-L-arginine at 12}, H2ac15 {asymmetric dimethyl-L-arginine at 12}
  Me2aR12-histone HIST2H2A = any of Hist2h2aa1 {asymmetric dimethyl-L-arginine at 12}, H2ac21 {asymmetric dimethyl-L-arginine at 12}, H2ac20 {asymmetric dimethyl-L-arginine at 12}
PMID: 21774791

19. SWI/SNF chromatin remodelling complex enhances MEP50:PRMT5 methyltransferase activity
SWI/SNF chromatin remodelling complex + PRMT5:pT5-WDR77 → SWI/SNF chromatin remodelling complex:PRMT5:pT5-WDR77
Location: nucleoplasm
PMID: 9892189, 15485929, 9671307, 18339542, 19234488, 11313485, 8895581, 9845365, 10078207, 11880634, 11095756, 16568092, 11263494

20. PRMT3 transfers 3xCH3 from 3xAdoMet to RPS2
2 SAM + RPS2(1-293) → 2 SAH + Me2aR-RPS2
Location: cytosol
Catalyst: PRMT3, protein-arginine N-methyltransferase activity (EC 2.1.1)
Where:
  Me2aR-RPS2: with asymmetric dimethyl-L-arginine
PMID: 15473865, 10899106, 9642256, 17439947

Participating genes (48): Actl6a, Actl6b, Arid1a, Arid1b, Carm1, Ccnd1, Cdk4, Coprs, Dnmt3a, H2ac1, H2ac10, H2ac11, H2ac12, H2ac13, H2ac15, H2ac20, H2ac21, H2ac22, H2ac23, H2ac25, H2ac4, H2ac6, H2ac7, H2ac8, H3c1, H3c2, H4c1, Hist1h2ap, Hist2h2aa1, Pbrm1, Prmt1, Prmt3, Prmt5, Prmt6, Prmt7, Rbbp7, Rps2, Smarca2, Smarca4, Smarcb1, Smarcc1, Smarcc2, Smarcd1, Smarcd2, Smarcd3, Smarce1, Wdr5, Wdr77